# Phenylalanine metabolism - Mycolicibacterium rhodesiae
KEGG pathway mrh00360
Organism: Mycolicibacterium rhodesiae (Prokaryotes > Bacteria > Actinomycetota > Mycolicibacterium)
Derived from the reference map by orthology, which does not show that the pathway is active here.
Class: Metabolism > Amino acid metabolism

Trans-cinnamate degradation, trans-cinnamate => acetyl-CoA (module M00545, complete in this genome):
Step 1: trans-Cinnamate => cis-3-(3-Carboxyethenyl)-3,5-cyclohexadiene-1,2-diol. trans-Cinnamate + Oxygen + NADH + H+ <=> cis-3-(3-Carboxyethenyl)-3,5-cyclohexadiene-1,2-diol + NAD+ (R06783, EC 1.14.12.19). Catalysed by 3-phenylpropionate/trans-cinnamate dioxygenase ferredoxin reductase component: MycrhN_0184, MycrhN_0797, MycrhN_3132, MycrhN_4857, MycrhN_5186.
Step 2: cis-3-(3-Carboxyethenyl)-3,5-cyclohexadiene-1,2-diol => trans-2,3-Dihydroxycinnamate. Reaction R06785. No gene is listed for this step.
Step 3: From the substrate of step 1: trans-Cinnamate => trans-3-Hydroxycinnamate. Reaction R06781. No gene is listed for this step.
Step 4: trans-3-Hydroxycinnamate => trans-2,3-Dihydroxycinnamate. trans-3-Hydroxycinnamate + Oxygen + NADH + H+ <=> trans-2,3-Dihydroxycinnamate + H2O + NAD+ (R06787, EC 1.14.13.127). Catalysed by 3-(3-hydroxy-phenyl)propionate hydroxylase: MycrhN_3918, MycrhN_5737.
Step 5: trans-2,3-Dihydroxycinnamate => 2-Hydroxy-6-ketononatrienedioate. trans-2,3-Dihydroxycinnamate + Oxygen <=> 2-Hydroxy-6-ketononatrienedioate (R06788, EC 1.13.11.16). Catalysed by 2,3-dihydroxyphenylpropionate 1,2-dioxygenase: MycrhN_3919.
Step 6: 2-Hydroxy-6-ketononatrienedioate => 2-Hydroxy-2,4-pentadienoate. 2-Hydroxy-6-ketononatrienedioate + H2O <=> 2-Hydroxy-2,4-pentadienoate + Fumarate (R06789, EC 3.7.1.14). Catalysed by 2-hydroxy-6-oxonona-2,4-dienedioate hydrolase: MycrhN_3194, MycrhN_3917.
Step 7: 2-Hydroxy-2,4-pentadienoate => 4-Hydroxy-2-oxopentanoate. 2-Hydroxy-2,4-pentadienoate + H2O <=> 4-Hydroxy-2-oxopentanoate (R02601, EC 4.2.1.80). Catalysed by 2-keto-4-pentenoate hydratase: MycrhN_2294, MycrhN_2955, MycrhN_3139.
Step 8: 4-Hydroxy-2-oxopentanoate => Acetaldehyde. Acetaldehyde + Pyruvate <=> 4-Hydroxy-2-oxopentanoate (R00750, EC 4.1.3.39). Catalysed by 4-hydroxy 2-oxovalerate aldolase: MycrhN_2296.
Step 9: Acetaldehyde <=> Acetyl-CoA. Acetaldehyde + CoA + NAD+ <=> Acetyl-CoA + NADH + H+ (R00228, EC 1.2.1.10). Catalysed by acetaldehyde dehydrogenase: MycrhN_2295.

Further reactions:
2-(1,2-Epoxy-1,2-dihydrophenyl)acetyl-CoA <=> 2-Oxepin-2(3H)-ylideneacetyl-CoA (R09837, EC 5.3.3.18). Catalysed by 2-(1,2-epoxy-1,2-dihydrophenyl)acetyl-CoA isomerase: MycrhN_0128, MycrhN_0372, MycrhN_4475, MycrhN_6072, MycrhN_6186, MycrhN_6188.
3-Oxo-5,6-dehydrosuberyl-CoA => 5-Carboxy-2-pentenoyl-CoA. 3-Oxo-5,6-dehydrosuberyl-CoA + CoA <=> 5-Carboxy-2-pentenoyl-CoA + Acetyl-CoA (R09839, EC 2.3.1.223). Catalysed by 2-(1,2-epoxy-1,2-dihydrophenyl)acetyl-CoA isomerase: MycrhN_0128, MycrhN_0372, MycrhN_4475, MycrhN_6072, MycrhN_6186, MycrhN_6188.
5-Carboxy-2-pentenoyl-CoA => (3S)-3-Hydroxyadipyl-CoA. 5-Carboxy-2-pentenoyl-CoA + H2O <=> (3S)-3-Hydroxyadipyl-CoA (R06942, EC 4.2.1.17). Catalysed by enoyl-CoA hydratase: MycrhN_3506, MycrhN_4099, MycrhN_5293, MycrhN_5967.
(3S)-3-Hydroxyadipyl-CoA => 3-Oxoadipyl-CoA. (3S)-3-Hydroxyadipyl-CoA + NAD+ <=> 3-Oxoadipyl-CoA + NADH + H+ (R06941, EC 1.1.1.157). Catalysed by 3-hydroxybutyryl-CoA dehydrogenase: MycrhN_1175.
3-(2,3-Dihydroxyphenyl)propanoate => 2-Hydroxy-6-oxonona-2,4-diene-1,9-dioate. 3-(2,3-Dihydroxyphenyl)propanoate + Oxygen <=> 2-Hydroxy-6-oxonona-2,4-diene-1,9-dioate (R04376, EC 1.13.11.16). Catalysed by 2,3-dihydroxyphenylpropionate 1,2-dioxygenase: MycrhN_3919.
2-Hydroxy-6-oxonona-2,4-diene-1,9-dioate => Succinate + 2-Hydroxy-2,4-pentadienoate. 2-Hydroxy-2,4-pentadienoate + Succinate <=> 2-Hydroxy-6-oxonona-2,4-diene-1,9-dioate + H2O (R02603, EC 3.7.1.14). Catalysed by 2-hydroxy-6-oxonona-2,4-dienedioate hydrolase: MycrhN_3194, MycrhN_3917.
3-(3-Hydroxyphenyl)propanoic acid => 3-(2,3-Dihydroxyphenyl)propanoate. 3-(3-Hydroxyphenyl)propanoic acid + Oxygen + NADH + H+ <=> 3-(2,3-Dihydroxyphenyl)propanoate + H2O + NAD+ (R06786, EC 1.14.13.127). Catalysed by 3-(3-hydroxy-phenyl)propionate hydroxylase: MycrhN_3918, MycrhN_5737.
Phenylpropanoate => cis-3-(Carboxy-ethyl)-3,5-cyclo-hexadiene-1,2-diol. Phenylpropanoate + Oxygen + NADH + H+ <=> cis-3-(Carboxy-ethyl)-3,5-cyclo-hexadiene-1,2-diol + NAD+ (R06782, EC 1.14.12.19). Catalysed by 3-phenylpropionate/trans-cinnamate dioxygenase ferredoxin reductase component: MycrhN_0184, MycrhN_0797, MycrhN_3132, MycrhN_4857, MycrhN_5186.
Phenylpyruvate <=> L-Phenylalanine. L-Phenylalanine + 2-Oxoglutarate <=> Phenylpyruvate + L-Glutamate (R00694, EC 2.6.1.9). Catalysed by histidinol-phosphate aminotransferase: MycrhN_0649, MycrhN_1980, MycrhN_4453, MycrhN_5221.
D-Phenylalanine => Phenylpyruvate. D-Phenylalanine + H2O + Quinone <=> Phenylpyruvate + Ammonia + Hydroquinone (R01374, EC 1.4.5.1). Catalysed by D-amino-acid dehydrogenase: MycrhN_0203, MycrhN_2323.
Phenylacetaldehyde <=> Phenylacetic acid. Phenylacetaldehyde + NAD+ + H2O <=> Phenylacetic acid + NADH + H+ (R02536, EC 1.2.1.39). Catalysed by phenylacetaldehyde dehydrogenase: MycrhN_3032.
2-Phenylacetamide => Phenylacetic acid. 2-Phenylacetamide + H2O <=> Phenylacetic acid + Ammonia (R02540, EC 3.5.1.4). Catalysed by amidase: MycrhN_1728, MycrhN_2621, MycrhN_3735, MycrhN_3880, MycrhN_4343, MycrhN_5775.
L-Phenylalanine => 2-Phenylacetamide. L-Phenylalanine + Oxygen <=> 2-Phenylacetamide + CO2 (R00698, EC 1.11.1.21). Catalysed by catalase-peroxidase: MycrhN_4976.
Phenethylamine <=> Phenylacetaldehyde. Phenethylamine + Oxygen + H2O <=> Phenylacetaldehyde + Ammonia + Hydrogen peroxide (R02613, EC 1.4.3.4). Catalysed by monoamine oxidase: MycrhN_0284, MycrhN_0829, MycrhN_2022.

Modules complete in this genome:
Trans-cinnamate degradation, trans-cinnamate => acetyl-CoA (M00545)
